Thiamine diphosphate biosynthesis in Thyridium curvatum

Class: Cofactor biosynthesis. Proteins placed by automatic annotation (unreviewed entries).

Sub-pathway: thiamine diphosphate from thiamine
Step 1 of 1: thiamine diphosphokinase (EC 2.7.6.2). Genes: E0L32_008695 (A0A507B163)
  thiamine + ATP = thiamine diphosphate + AMP + H(+) [RHEA:11576]

Sub-pathway: thiamine phosphate from 4-amino-2-methyl-5-diphosphomethylpyrimidine and 4-methyl-5-(2-phosphoethyl)-thiazole
Step 1 of 1: thiamine phosphate synthase (EC 2.5.1.3); hydroxyethylthiazole kinase (EC 2.7.1.50). Genes: E0L32_000981 (A0A507ATU8)
  2-[(2R,5Z)-2-carboxy-4-methylthiazol-5(2H)-ylidene]ethyl phosphate + 4-amino-2-methyl-5-(diphosphooxymethyl)pyrimidine + 2 H(+) = thiamine phosphate + CO2 + diphosphate [RHEA:47844]
  4-methyl-5-(2-phosphooxyethyl)-thiazole + 4-amino-2-methyl-5-(diphosphooxymethyl)pyrimidine + H(+) = thiamine phosphate + diphosphate [RHEA:22328]
  2-(2-carboxy-4-methylthiazol-5-yl)ethyl phosphate + 4-amino-2-methyl-5-(diphosphooxymethyl)pyrimidine + 2 H(+) = thiamine phosphate + CO2 + diphosphate [RHEA:47848]
  5-(2-hydroxyethyl)-4-methylthiazole + ATP = 4-methyl-5-(2-phosphooxyethyl)-thiazole + ADP + H(+) [RHEA:24212]

Not placed at a step:
Member. Genes: E0L32_009418 (A0A507AS75), E0L32_007932 (A0A507B1X9), E0L32_004621 (A0A507B9Q2)
  N(6)-(pyridoxal phosphate)-L-lysyl-[4-amino-5-hydroxymethyl-2-methylpyrimidine phosphate synthase] + L-histidyl-[4-amino-5-hydroxymethyl-2-methylpyrimidine phosphate synthase] + 2 Fe(3+) + 4 H2O = L-lysyl-[4-amino-5-hydroxymethyl-2-methylpyrimidine phosphate synthase] + (2S)-2-amino-5-hydroxy-4-oxopentanoyl-[4-amino-5-hydroxymethyl-2-methylpyrimidine phosphate synthase] + 4-amino-2-methyl-5-(phosphooxymethyl)pyrimidine + 3-oxopropanoate + 2 Fe(2+) + 2 H(+) [RHEA:65756]
